Pathway: Glutathione metabolism - Molothrus aeneus (bronzed cowbird)
KEGG pathway maen00480
Organism: Molothrus aeneus (bronzed cowbird) (Eukaryotes > Animals > Birds > Passeriformes)
Projected from a reference pathway through KEGG orthologs, so not all of it need apply to this organism.
Only part of this genome's gene assignments is listed here.
Class: Metabolism > Metabolism of other amino acids

Glutathione biosynthesis, glutamate => glutathione (module M00118, complete in this genome):
1. L-Glutamate => gamma-L-Glutamyl-L-cysteine. ATP + L-Glutamate + L-Cysteine <=> ADP + Orthophosphate + gamma-L-Glutamyl-L-cysteine (R00894, EC 6.3.2.2). Catalysed by glutamate---cysteine ligase catalytic subunit: GCLC (136554927); glutamate---cysteine ligase regulatory subunit: GCLM (136560126).
2. gamma-L-Glutamyl-L-cysteine => Glutathione. ATP + gamma-L-Glutamyl-L-cysteine + Glycine <=> ADP + Orthophosphate + Glutathione (R00497, EC 6.3.2.3). Catalysed by glutathione synthase: GSS (136563967).

Further reactions:
* gamma-L-Glutamyl-L-cysteine => L-Cysteine + 5-Oxoproline. gamma-L-Glutamyl-L-cysteine <=> 5-Oxoproline + L-Cysteine (R02743, EC 4.3.2.9). Catalysed by gamma-glutamylcyclotransferase: GGCT (136571329).
* 5-Oxoproline => L-Glutamate. ATP + 5-Oxoproline + 2 H2O <=> ADP + Orthophosphate + L-Glutamate (R00251, EC 3.5.2.9). Catalysed by 5-oxoprolinase (ATP-hydrolysing): OPLAH (136570909).
* NADPH + Glutathione disulfide => NADP+ + Glutathione. 2 Glutathione + NADP+ <=> Glutathione disulfide + NADPH + H+ (R00115, EC 1.8.1.7). Catalysed by glutathione reductase (NADPH): GSR (136555856).
* Glutathione => Glutathione disulfide. Hydrogen peroxide + 2 Glutathione <=> Glutathione disulfide + 2 H2O (R00274, EC 1.11.1.9). Catalysed by glutathione peroxidase: GPX2 (136557523), GPX7 (136560137), GPX1 (136561649), GPX3 (136562877), GPX8 (136568927).
* Glutathione => Cys-Gly + L-Glutamate. Glutathione + H2O <=> Cys-Gly + L-Glutamate (R00494, EC 3.4.19.13). Catalysed by gamma-glutamyltranspeptidase / glutathione hydrolase: GGT7 (136563873); gamma-glutamyltranspeptidase / glutathione hydrolase / leukotriene-C4 hydrolase: GGT1 (136564215), GGT5 (136564239).
* Cys-Gly => Glycine + L-Cysteine. Cys-Gly + H2O <=> L-Cysteine + Glycine (R00899, EC 3.4.11.2). Catalysed by aminopeptidase N: ANPEP (136562127).
* Glutathione + L-Amino acid => (5-L-Glutamyl)-L-amino acid + Cys-Gly. Glutathione + L-Amino acid <=> Cys-Gly + (5-L-Glutamyl)-L-amino acid (R01262, EC 2.3.2.2). Catalysed by gamma-glutamyltranspeptidase / glutathione hydrolase: GGT7; gamma-glutamyltranspeptidase / glutathione hydrolase / leukotriene-C4 hydrolase: GGT1, GGT5.
* (5-L-Glutamyl)-L-amino acid <=> 5-Oxoproline + L-Amino acid (R03749, EC 4.3.2.9). Catalysed by gamma-glutamylcyclotransferase: GGCT.
* Glutathione => Glutathione disulfide. Insulin + 2 Glutathione <=> Reduced insulin + Glutathione disulfide (R02824, EC 1.8.4.2). Catalysed by protein-disulfide reductase (glutathione): TXNDC12 (136560287).
* RX + Glutathione => R-S-Glutathione. RX + Glutathione <=> Halide + R-S-Glutathione (R03522, EC 2.5.1.18). Catalysed by prostaglandin-H2 D-isomerase / glutathione transferase: HPGDS (136555934); glutathione S-transferase kappa 1: GSTK1 (136571663); glutathione transferase: LANCL1 (136558769).
* R-S-Glutathione => R-S-Cysteinylglycine + L-Glutamate. R-S-Glutathione + H2O <=> R-S-Cysteinylglycine + L-Glutamate (R03916, EC 2.3.2.2). Catalysed by gamma-glutamyltranspeptidase / glutathione hydrolase: GGT7; gamma-glutamyltranspeptidase / glutathione hydrolase / leukotriene-C4 hydrolase: GGT1, GGT5.
* R-S-Cysteinylglycine => S-Substituted L-cysteine + Glycine. R-S-Cysteinylglycine + H2O <=> S-Substituted L-cysteine + Glycine (R04951, EC 3.4.11.2). Catalysed by aminopeptidase N: ANPEP.
* S-Substituted L-cysteine + Acetyl-CoA => S-Substituted N-acetyl-L-cysteine. Acetyl-CoA + S-Substituted L-cysteine <=> CoA + S-Substituted N-acetyl-L-cysteine (R04950, EC 2.3.1.80). Catalysed by N-acetyltransferase 8: NAT8 (136556212).
* Glutathione => Glutathione disulfide. Protein dithiol + Glutathione disulfide <=> Protein disulfide + 2 Glutathione (R03915, EC 1.8.4.2). Catalysed by protein-disulfide reductase (glutathione): TXNDC12.
* Glutathione <=> Cys-Gly + 5-Oxoproline (R11861, EC 4.3.2.7). Catalysed by glutathione-specific gamma-glutamylcyclotransferase: CHAC2 (136554232), CHAC1 (136557705).
* Glutathione => Glutathione disulfide. 2 Glutathione + ROOH <=> Glutathione disulfide + H2O + ROH (R12578, EC 1.11.1.27). Catalysed by peroxiredoxin 6: PRDX6 (136560397).
* Spermidine => Spermine. S-Adenosylmethioninamine + Spermidine <=> 5'-Methylthioadenosine + Spermine (R02869, EC 2.5.1.22). Catalysed by spermine synthase: SMS (136553709).
* Tryparedoxin => Tryparedoxin disulfide. 2'-Deoxyribonucleoside diphosphate + Tryparedoxin disulfide + H2O <=> Ribonucleoside diphosphate + Tryparedoxin (R08363, EC 1.17.4.1). Catalysed by ribonucleoside-diphosphate reductase subunit M1: RRM1 (136571354); ribonucleoside-diphosphate reductase subunit M2: RRM2 (136554057), RRM2B (136565960).
* Trypanothione => Trypanothione disulfide. 2'-Deoxyribonucleoside diphosphate + Trypanothione disulfide + H2O <=> Ribonucleoside diphosphate + Trypanothione (R08364, EC 1.17.4.1). Catalysed by ribonucleoside-diphosphate reductase subunit M1: RRM1; ribonucleoside-diphosphate reductase subunit M2: RRM2, RRM2B.
* NADP+ => NADPH. Isocitrate + NADP+ <=> 2-Oxoglutarate + CO2 + NADPH + H+ (R00267, EC 1.1.1.42). Catalysed by isocitrate dehydrogenase: IDH1 (136558937), IDH2 (136562350).
* NADP+ => NADPH. 6-Phospho-D-gluconate + NADP+ <=> D-Ribulose 5-phosphate + CO2 + NADPH + H+ (R01528, EC 1.1.1.44). Catalysed by 6-phosphogluconate dehydrogenase: PGD (136565554).
* L-Ornithine => Putrescine. L-Ornithine <=> Putrescine + CO2 (R00670, EC 4.1.1.17). Catalysed by ornithine decarboxylase: ODC1 (136554056).

Modules complete in this genome:
* Glutathione biosynthesis, glutamate => glutathione (M00118)
